MapMan bin: RNA biosynthesis > RNA polymerase II-dependent transcription > pre-initiation complex > TFIId basal transcription regulation complex > TAF5 component
Species: Ostreococcus lucimarinus
Database: MapMan bin assignment (Mercator4 X4, Ensembl Plants 39)
Identifier: 15.3.2.3.5
Parent bin: RNA biosynthesis > RNA polymerase II-dependent transcription > pre-initiation complex > TFIId basal transcription regulation complex

Genes assigned to this bin (1):
- TAFV3501 (predicted protein)
